# Cell wall organisation > pectin > homogalacturonan > modification and degradation

Organism: Brachypodium distachyon
Source: MapMan bin assignment (PLAZA 5.0)

Cell wall organisation > pectin > homogalacturonan > modification and degradation > pectin methylesterase (30):
- Bradi1g19360
- Bradi2g03212
- Bradi5g23550
- LOC100823004 (pectinesterase)
- LOC100824585 (probable pectinesterase 53)
- LOC100825667 (putative pectinesterase 63)
- LOC100826215 (probable pectinesterase 29)
- LOC100826604 (probable pectinesterase 29)
- LOC100826722 (putative pectinesterase/pectinesterase inhibitor 45)
- LOC100826837 (pectinesterase)
- LOC100827077 (probable pectinesterase 8)
- LOC100829331 (probable pectinesterase 15)
- LOC100829530 (probable pectinesterase 67)
- LOC100830406 (pectinesterase)
- LOC100831627 (pectinesterase)
- LOC100831836 (putative pectinesterase 11)
- LOC100831935 (pectinesterase)
- LOC100832521 (probable pectinesterase/pectinesterase inhibitor 21)
- LOC100835862 (pectinesterase 31)
- LOC100836397 (pectinesterase)
- LOC100837556 (pectinesterase)
- LOC100840363 (pectinesterase)
- LOC100841088 (probable pectinesterase/pectinesterase inhibitor 51)
- LOC100842780 (probable pectinesterase 53)
- LOC100843486 (pectinesterase/pectinesterase inhibitor PPE8B)
- LOC100844833 (pectinesterase)
- LOC100845585 (probable pectinesterase 53)
- LOC100845775 (probable pectinesterase/pectinesterase inhibitor 51)
- LOC100846353 (pectinesterase QRT1)
- LOC104585399 (probable pectinesterase 68)

Identifier: 21.3.1.2
Parent bin: Cell wall organisation > pectin > homogalacturonan
Child terms with annotated genes: Cell wall organisation > pectin > homogalacturonan > modification and degradation > pectin methylesterase (30)
